Dimethylallyl diphosphate biosynthesis in Maridesulfovibrio gilichinskyi

Class: Isoprenoid biosynthesis. Proteins placed by automatic annotation (unreviewed entries).

Sub-pathway: dimethylallyl diphosphate from (2E)-4-hydroxy-3-methylbutenyl diphosphate
Step 1 of 1: 4-hydroxy-3-methylbut-2-enyl diphosphate reductase (EC 1.17.7.4). Genes: ispH (SAMN06295933_3412, A0A1X7EXD9)
  isopentenyl diphosphate + 2 oxidized [2Fe-2S]-[ferredoxin] + H2O = (2E)-4-hydroxy-3-methylbut-2-enyl diphosphate + 2 reduced [2Fe-2S]-[ferredoxin] + 2 H(+) [RHEA:24488]
  dimethylallyl diphosphate + 2 oxidized [2Fe-2S]-[ferredoxin] + H2O = (2E)-4-hydroxy-3-methylbut-2-enyl diphosphate + 2 reduced [2Fe-2S]-[ferredoxin] + 2 H(+) [RHEA:24825]
